One subsystem of EMBL GEMs Defluviitalea phaphyphila Alg1, a genome-scale metabolic model of Defluviitalea phaphyphila Alg1: 13 reactions and 12 genes.
The model file names no subsystems; reactions are grouped by the subsystem or pathway that their identifiers have in BiGG, VMH, KEGG or MetaCyc, so a group may be only a fragment of its pathway.

reaction | equation | compartment | EC | gene rule | PMID
Aspartate kinase | L-Aspartate + ATP <-> 4-Phospho-L-aspartate + ADP | cytosol | 2.7.2.4 | WP_058485207.1 or WP_058486297.1 | -
Aspartate-semialdehyde dehydrogenase | L-Aspartate 4-semialdehyde + Nicotinamide adenine dinucleotide phosphate + Phosphate <-> 4-Phospho-L-aspartate + H+ + Nicotinamide adenine dinucleotide phosphate - reduced | cytosol | 1.2.1.11 | WP_058486150.1 | -
L-allo-threonine dehydrogenase | L-Allo-threonine + Nicotinamide adenine dinucleotide phosphate <-> L-2-Amino-3-oxobutanoate + H+ + Nicotinamide adenine dinucleotide phosphate - reduced | cytosol | 1.1.1.381 | WP_058485082.1 | -
Homoserine dehydrogenase (NADPH) | L-Homoserine + Nicotinamide adenine dinucleotide phosphate <-> L-Aspartate 4-semialdehyde + H+ + Nicotinamide adenine dinucleotide phosphate - reduced | cytosol | 1.1.1.3 | WP_058486295.1 | -
Dihydrodipicolinate synthase | L-Aspartate 4-semialdehyde + Pyruvate -> 2,3-Dihydrodipicolinate + H+ + 2 H2O | cytosol | - | WP_058486149.1 | -
Dihydrodipicolinate reductase (NADPH) | 2,3-Dihydrodipicolinate + H+ + Nicotinamide adenine dinucleotide phosphate - reduced -> Nicotinamide adenine dinucleotide phosphate + 2,3,4,5-Tetrahydrodipicolinate | cytosol | 1.3.1.26 | WP_058486148.1 | -
Tetrahydrodipicolinate succinylase | H2O + Succinyl-CoA + 2,3,4,5-Tetrahydrodipicolinate -> Coenzyme A + N-Succinyl-2-L-amino-6-oxoheptanedioate | cytosol | 2.3.1.117 | - | -
Succinyldiaminopimelate transaminase | 2-Oxoglutarate + N-Succinyl-LL-2,6-diaminoheptanedioate <-> L-Glutamate + N-Succinyl-2-L-amino-6-oxoheptanedioate | cytosol | 2.6.1.17 | - | -
Succinyl-diaminopimelate desuccinylase | H2O + N-Succinyl-LL-2,6-diaminoheptanedioate -> LL-2,6-Diaminoheptanedioate + Succinate | cytosol | 3.5.1.18 | WP_058484978.1 | -
Diaminopimelate epimerase | LL-2,6-Diaminoheptanedioate <-> Meso-2,6-Diaminoheptanedioate | cytosol | 5.1.1.7 | WP_058485606.1 | -
Diaminopimelate decarboxylase | Meso-2,6-Diaminoheptanedioate + H+ -> CO2 + L-Lysine | cytosol | 4.1.1.20 | WP_058486225.1 | -
Lysine decarboxylase | H+ + L-Lysine -> 1,5-Diaminopentane + CO2 | cytosol | 4.1.1.18 | WP_058485698.1 | -
Threonine synthase | H2O + O-Phospho-L-homoserine -> Phosphate + L-Threonine | cytosol | 4.2.3.1 | WP_058485700.1 | -

Genes: WP_058486150.1, WP_058485207.1, WP_058486297.1, WP_058485082.1, WP_058486225.1, WP_058485606.1, WP_058486148.1, WP_058486149.1, WP_058486295.1, WP_058485698.1, WP_058484978.1, WP_058485700.1

Subsystem: Threonine and Lysine Metabolism